A KEGG organism pathway
Organism: Amycolatopsis mediterranei S699 (Prokaryotes > Bacteria > Actinomycetota > Amycolatopsis)
Genes are placed on KEGG's reference pathway by orthology. The organism may not use every step.

Reaction sequence 1 (genes listed for only part of it)
(1) GTP => 2,5-Diamino-6-(5-phospho-D-ribosylamino)pyrimidin-4(3H)-one. GTP + 4 H2O <=> Formate + 2,5-Diamino-6-(5-phospho-D-ribosylamino)pyrimidin-4(3H)-one + 2 Orthophosphate (R00425, EC 3.5.4.25). Catalysed by GTP cyclohydrolase II: ribA (RAM_16985), ribA (RAM_26775), RAM_42865, RAM_46635; 3,4-dihydroxy 2-butanone 4-phosphate synthase / GTP cyclohydrolase II: RAM_14095.
(2) 2,5-Diamino-6-(5-phospho-D-ribosylamino)pyrimidin-4(3H)-one => 5-Amino-6-(5'-phosphoribosylamino)uracil. Reaction R03459. No gene is listed for this step.
(3) 5-Amino-6-(5'-phosphoribosylamino)uracil => 5-Amino-6-(5'-phospho-D-ribitylamino)uracil. Reaction R03458. No gene is listed for this step.
(4) 5-Amino-6-(5'-phospho-D-ribitylamino)uracil => 5-Amino-6-(1-D-ribitylamino)uracil. Reaction R07280. No gene is listed for this step.
(5) New starting compound: D-Ribulose 5-phosphate => L-3,4-Dihydroxybutan-2-one 4-phosphate. D-Ribulose 5-phosphate <=> L-3,4-Dihydroxybutan-2-one 4-phosphate + Formate (R07281, EC 4.1.99.12). Catalysed by 3,4-dihydroxy 2-butanone 4-phosphate synthase / GTP cyclohydrolase II: RAM_14095.
(6) 5-Amino-6-(1-D-ribitylamino)uracil + L-3,4-Dihydroxybutan-2-one 4-phosphate => 6,7-Dimethyl-8-(D-ribityl)lumazine. 5-Amino-6-(1-D-ribitylamino)uracil + L-3,4-Dihydroxybutan-2-one 4-phosphate <=> 6,7-Dimethyl-8-(D-ribityl)lumazine + 2 H2O + Orthophosphate (R04457, EC 2.5.1.78). Catalysed by 6,7-dimethyl-8-ribityllumazine synthase: RAM_14100.
(7) 6,7-Dimethyl-8-(D-ribityl)lumazine => Riboflavin. 2 6,7-Dimethyl-8-(D-ribityl)lumazine <=> Riboflavin + 5-Amino-6-(1-D-ribitylamino)uracil (R00066, EC 2.5.1.9). Catalysed by riboflavin synthase: RAM_14090.
(8) Riboflavin => FMN. ATP + Riboflavin <=> ADP + FMN (R00549, EC 2.7.1.26). Catalysed by riboflavin kinase / FMN adenylyltransferase: RAM_12785, RAM_32420.
(9) FMN => FAD. ATP + FMN <=> Diphosphate + FAD (R00161, EC 2.7.7.2). Catalysed by riboflavin kinase / FMN adenylyltransferase: RAM_12785, RAM_32420.

Further reactions
- Reduced FMN => Dimethylbenzimidazole. Reduced FMN + Oxygen <=> Dimethylbenzimidazole + D-Erythrose 4-phosphate + H2O (R09083, EC 1.13.11.79). Catalysed by 5,6-dimethylbenzimidazole synthase: RAM_36220.
- FMN => Reduced FMN. Reduced FMN + NADP+ <=> FMN + NADPH + H+ (R05706, EC 1.5.1.38). Catalysed by FMN reductase: RAM_06600, RAM_45520.

Name of this pathway: Riboflavin metabolism - Amycolatopsis mediterranei S699
KEGG pathway amn00740
Class: Metabolism > Metabolism of cofactors and vitamins
